L-arginine biosynthesis I (via L-ornithine)

Organism: Mimulus guttatus
Source: MguttatusCyc enzyme list, placed on PMN pathways by enzyme name (computationally predicted pathway/genome database)

Steps:
1. 2 ATP + L-glutamine + hydrogen carbonate + H2O => L-glutamate + carbamoyl phosphate + 2 ADP + phosphate + 2 H+ (EC 6.3.5.5; CARBPSYN-RXN)
   enzyme: carbamoyl phosphate synthetase, encoded by Migut.N03234, Migut.H01123
[L-ornithine biosynthesis I]
2. acetyl-CoA + L-glutamate => N-acetyl-L-glutamate + coenzyme A + H+ (EC 2.3.1.1; N-ACETYLTRANSFER-RXN)
   enzyme: N-acetylglutamate synthase, encoded by Migut.L00418, Migut.J00361, Migut.H00341, Migut.G00351
3. N-acetyl-L-glutamate + ATP => N-acetylglutamyl-phosphate + ADP (EC 2.7.2.8; ACETYLGLUTKIN-RXN)
   enzyme: acetylglutamate kinase, encoded by Migut.H01099, Migut.F01615
4. H+ + N-acetylglutamyl-phosphate + NADPH => N-acetyl-L-glutamate 5-semialdehyde + NADP+ + phosphate (EC 1.2.1.38; N-ACETYLGLUTPREDUCT-RXN)
   enzyme: N-acetylglutamylphosphate reductase, encoded by Migut.B00304
5. L-glutamate + N-acetyl-L-glutamate 5-semialdehyde <=> N-acetyl-L-ornithine + 2-oxoglutarate (EC 2.6.1.11; ACETYLORNTRANSAM-RXN)
   enzyme: N-acetylornithine aminotransferase, encoded by Migut.D01092
6. N-acetyl-L-ornithine + H2O => L-ornithine + acetate (EC 3.5.1.16; ACETYLORNDEACET-RXN)
   enzyme: acetylornithine deacetylase, encoded by Migut.E00931
7. L-ornithine + carbamoyl phosphate <=> H+ + L-citrulline + phosphate (EC 2.1.3.3; ORNCARBAMTRANSFER-RXN)
   enzyme: ornithine carbamoyltransferase, encoded by Migut.M00916
   follows step 1
8. L-aspartate + L-citrulline + ATP => H+ + L-arginino-succinate + diphosphate + AMP (EC 6.3.4.5; ARGSUCCINSYN-RXN)
   enzyme: argininosuccinate synthase, encoded by Migut.N00934, Migut.D00060
9. L-arginino-succinate => L-arginine + fumarate (EC 4.3.2.1; ARGSUCCINLYA-RXN)
   enzyme: argininosuccinate lyase, encoded by Migut.N01596

Genes (15): Migut.N03234, Migut.H01123, Migut.L00418, Migut.J00361, Migut.H00341, Migut.G00351, Migut.H01099, Migut.F01615, Migut.B00304, Migut.D01092, Migut.E00931, Migut.M00916, Migut.N00934, Migut.D00060, Migut.N01596

Identifier: ARGSYN-PWY
Pathway class: L-arginine Biosynthesis
Sub-pathways: L-ornithine biosynthesis I
Linked pathways: L-glutamate -> L-glutamate Biosynthesis; L-aspartate -> L-aspartate biosynthesis
Evidence in the reference record: computational

Summary (from the reference record of this pathway):
In bacteria, fungi and plants, arginine is synthesized from ornithine. Ornithine can be formed either from the liner pathway (depicted here), or from the cyclic pathway (arginine biosynthesis II (acetyl cycle)). In the linear pathway, acetylornithine deacetylase (NAOD) is required for releasing ornithine from acetylornithine. NAOD activity has not been reported in plants. In the cyclic pathway, acetylornithine:N-acetylglutamate actyltransferase is required for releasing ornithine from acetylornithine. Arabidopsis homologs have been identified for catalyzing each of the steps in arginine biosynthesis. Yet, none has been demonstrated with enzyme activity experimentally.
